Transport, Outer Membrane Porin in Paenibacillus pinihumi DSM 23905 JCM 16419
Subsystem of EMBL GEMs Paenibacillus pinihumi DSM 23905 JCM 16419, a genome-scale metabolic model of Paenibacillus pinihumi DSM 23905 JCM 16419. It holds 77 reactions and 2 genes.
The model file names no subsystems; reactions are grouped by the subsystem or pathway that their identifiers have in BiGG, VMH, KEGG or MetaCyc, so a group may be only a fragment of its pathway.

- 2',3'-Cyclic AMP [extracellular space] <-> 2',3'-Cyclic AMP [periplasm]. 23cAMP transport via diffusion (extracellular to periplasm), no gene assigned.
- 2',3'-Cyclic CMP [extracellular space] <-> 2',3'-Cyclic CMP [periplasm]. 23cCMP transport via diffusion (extracellular to periplasm), no gene assigned.
- 2',3'-Cyclic GMP [extracellular space] <-> 2',3'-Cyclic GMP [periplasm]. 23cGMP transport via diffusion (extracellular to periplasm), no gene assigned.
- 2',3'-Cyclic UMP [extracellular space] <-> 2',3'-Cyclic UMP [periplasm]. 23cUMP transport via diffusion (extracellular to periplasm), no gene assigned.
- L-alanine-D-glutamate-meso-2,6-diaminoheptanedioate-D-alanine [extracellular space] <-> L-alanine-D-glutamate-meso-2,6-diaminoheptanedioate-D-alanine [periplasm]. LalaDgluMdapDala (pentapeptide) transport via diffusion (extracellular to periplasm), no gene assigned.
- Acetate [extracellular space] <-> Acetate [periplasm]. Acetate transport via diffusion (extracellular to periplasm), encoded by WP_028560072.1.
- Adenine [extracellular space] <-> Adenine [periplasm]. Adenine transport via diffusion (extracellular to periplasm), no gene assigned.
- N-Acetyl-D-glucosamine(anhydrous)N-Acetylmuramic acid [extracellular space] <-> N-Acetyl-D-glucosamine(anhydrous)N-Acetylmuramic acid [periplasm]. GlcNAc-anhMurNAc transport via diffusion (extracellular to periplasm), no gene assigned.
- L-Arginine [extracellular space] <-> L-Arginine [periplasm]. L-arginine transport via diffusion (extracellular to periplasm), no gene assigned.
- L-Aspartate [extracellular space] <-> L-Aspartate [periplasm]. L-aspartate transport via diffusion (extracellular to periplasm), no gene assigned.
- Butanesulfonate [extracellular space] <-> Butanesulfonate [periplasm]. Butanesulfonate transport via diffusion (extracellular to periplasm), encoded by WP_028560072.1.
- Butyrate (n-C4:0) [extracellular space] <-> Butyrate (n-C4:0) [periplasm]. Butyrate transport via diffusion (extracellular to periplasm), encoded by WP_028560072.1.
- Calcium [extracellular space] <-> Calcium [periplasm]. Calcium (Ca+2) transport via diffusion (extracellular to periplasm) (EC 3.6.3.8), encoded by WP_028560072.1.
- Cadmium [extracellular space] <-> Cadmium [periplasm]. Cadmium (Cd+2) transport via diffusion (extracellular to periplasm), encoded by WP_028560072.1.
- Cys-Gly [extracellular space] <-> Cys-Gly [periplasm]. L-Cysteinylglycine transport via diffusion (extracellular to periplasm), no gene assigned.
- N,N'-diacetylchitobiose [extracellular space] <-> N,N'-diacetylchitobiose [periplasm]. Chitobiose transport via diffusion (extracellular to periplasm), no gene assigned.
- Cellobiose [extracellular space] <-> Cellobiose [periplasm]. Cellobiose transport transport via diffusion extracellular to periplasm, encoded by WP_028562393.1.
- Cellobiose [periplasm] -> Cellobiose [cytosol]. Cellobiose transport via permease, no gene assigned.
- Chloride [extracellular space] <-> Chloride [periplasm]. Chloride (Cl-1) transport via diffusion (extracellular to periplasm), encoded by WP_028560072.1.
- CO2 [extracellular space] <-> CO2 [periplasm]. CO2 transport via diffusion (extracellular to periplasm), encoded by WP_028560072.1.
- Co2+ [extracellular space] <-> Co2+ [periplasm]. Cobalt (Co+2) transport via diffusion (extracellular to periplasm), encoded by WP_028560072.1.
- L-Carnitine [extracellular space] <-> L-Carnitine [periplasm]. L-carnitine transport via diffusion (extracellular to periplasm), no gene assigned.
- Cu2+ [extracellular space] <-> Cu2+ [periplasm]. Copper (Cu+2) transport via diffusion (extracellular to periplasm), encoded by WP_028560072.1.
- Cu+ [extracellular space] <-> Cu+ [periplasm]. Copper (Cu+1) transport via diffusion (extracellular to periplasm), encoded by WP_028560072.1.
- L-Cysteine [extracellular space] <-> L-Cysteine [periplasm]. L-cysteine transport via diffusion (extracellular to periplasm), no gene assigned.
- D Arabinose [extracellular space] <-> D Arabinose [periplasm]. D-arabinose transport via diffusion (extracellular to periplasm), encoded by WP_028562393.1.
- Ethanesulfonate [extracellular space] <-> Ethanesulfonate [periplasm]. Ethanesulfonate transport via diffusion (extracellular to periplasm), encoded by WP_028560072.1.
- Ethanol [extracellular space] <-> Ethanol [periplasm]. Ethanol transport via diffusion (extracellular to periplasm), encoded by WP_028560072.1.
- Fe2+ [extracellular space] <-> Fe2+ [periplasm]. Iron (II) transport via diffusion (extracellular to periplasm), encoded by WP_028560072.1.
- Fe3+ [extracellular space] <-> Fe3+ [periplasm]. Iron (III) transport via diffusion (extracellular to periplasm), encoded by WP_028560072.1.
- Ferrioxamine-G [extracellular space] <-> Ferrioxamine-G [periplasm]. Ferrioxamine G transport via diffusion extracellular to periplasm, no gene assigned.
- Formate [extracellular space] <-> Formate [periplasm]. Formate transport via diffusion (extracellular to periplasm), encoded by WP_028560072.1.
- Sn-Glycero-3-phosphocholine [extracellular space] <-> Sn-Glycero-3-phosphocholine [periplasm]. Glycero-3-phosphocholine transport via diffusion (extracellular to periplasm), no gene assigned.
- Sn-Glycero-3-phospho-1-inositol [extracellular space] <-> Sn-Glycero-3-phospho-1-inositol [periplasm]. Glycero-3-phospho-1-inositol transport via diffusion (extracellular to periplasm), no gene assigned.
- Glycerophosphoserine [extracellular space] <-> Glycerophosphoserine [periplasm]. Glycerophosphserine transport via diffusion (extracellular to periplasm), no gene assigned.
- D-Galacturonate [extracellular space] <-> D-Galacturonate [periplasm]. D-galacturonate transport via diffusion (extracellular to periplasm), encoded by WP_028560072.1.
- Gamma-butyrobetaine [extracellular space] <-> Gamma-butyrobetaine [periplasm]. Gamma-butyrobetaine transport via diffusion (extracellular to periplasm), no gene assigned.
- D-Glucose [extracellular space] <-> D-Glucose [periplasm]. Glucose transport via diffusion (extracellular to periplasm), no gene assigned.
- D-Glucuronate [extracellular space] <-> D-Glucuronate [periplasm]. D-glucuronat transport via diffusion (extracellular to periplasm), encoded by WP_028560072.1.
- Glycerol 2-phosphate [extracellular space] <-> Glycerol 2-phosphate [periplasm]. Glycerol-2-phosphate transport via diffusion (extracellular to periplasm), no gene assigned.
- Glycerol [extracellular space] <-> Glycerol [periplasm]. Glycerol transport via diffusion (extracellular to periplasm), encoded by WP_028560072.1.
- Guanosine [extracellular space] <-> Guanosine [periplasm]. Guanosine transport via diffusion (extracellular to periplasm), no gene assigned.
- H2O [extracellular space] <-> H2O [periplasm]. H2O transport via diffusion (extracellular to periplasm), encoded by WP_028560072.1 (can also be spontaneous).
- H2 [extracellular space] <-> H2 [periplasm]. Hydrogen transport via diffusion (extracellular to periplasm), encoded by WP_028560072.1.
- Hg2+ [extracellular space] <-> Hg2+ [periplasm]. Mercury (Hg+2) transport via diffusion (extracellular to periplasm), no gene assigned.
- H+ [extracellular space] <-> H+ [periplasm]. Proton transport via diffusion (extracellular to periplasm), encoded by WP_028560072.1.
- Hypoxanthine [extracellular space] <-> Hypoxanthine [periplasm]. Hypoxanthine transport via diffusion (extracellular to periplasm), encoded by WP_028560072.1.
- L-Isoleucine [extracellular space] <-> L-Isoleucine [periplasm]. L-isoleucine transport via diffusion (extracellular to periplasm), encoded by WP_028560072.1.
- Isethionic acid [extracellular space] <-> Isethionic acid [periplasm]. Isethionate transport via diffusion (extracellular to periplasm), encoded by WP_028560072.1.
- L-Leucine [extracellular space] <-> L-Leucine [periplasm]. L-leucine transport via diffusion (extracellular to periplasm), encoded by WP_028560072.1.
- L-Lysine [extracellular space] <-> L-Lysine [periplasm]. L-lysine transport via diffusion (extracellular to periplasm), encoded by WP_028560072.1.
- Methanol [extracellular space] <-> Methanol [periplasm]. Methanol transport via diffusion (extracellular to periplasm), encoded by WP_028560072.1.
- Magnesium [extracellular space] <-> Magnesium [periplasm]. Magnesium (Mg+2) transport via diffusion (extracellular to periplasm), encoded by WP_028560072.1.
- Mn2+ [extracellular space] <-> Mn2+ [periplasm]. Manganese (Mn+2) transport via diffusion (extracellular to periplasm), encoded by WP_028560072.1.
- Molybdate [extracellular space] <-> Molybdate [periplasm]. Molybdate transport via diffusion (extracellular to periplasm), encoded by WP_028560072.1.
- Methanesulfonate [extracellular space] <-> Methanesulfonate [periplasm]. Methanesulfonate transport via diffusion (extracellular to periplasm), encoded by WP_028560072.1.
- Sodium [extracellular space] <-> Sodium [periplasm]. Sodium transport via diffusion (extracellular to periplasm), encoded by WP_028560072.1.
- Ammonium [extracellular space] <-> Ammonium [periplasm]. Ammonia transport via diffusion (extracellular to periplasm), encoded by WP_028560072.1 (can also be spontaneous).
- Nickel [extracellular space] <-> Nickel [periplasm]. Nickel transport via diffusion (extracellular to periplasm), encoded by WP_028560072.1.
- Nitrite [extracellular space] <-> Nitrite [periplasm]. Nitrite transport via diffusion (extracellular to periplasm), encoded by WP_028560072.1.
- Nitrate [extracellular space] <-> Nitrate [periplasm]. Nitrate transport via diffusion (extracellular to periplasm), encoded by WP_028560072.1.
- Phosphate [extracellular space] <-> Phosphate [periplasm]. Phosphate transport via diffusion (extracellular to periplasm), encoded by WP_028560072.1.
- Propionate (n-C3:0) [extracellular space] <-> Propionate (n-C3:0) [periplasm]. Propionate transport via diffusion, encoded by WP_028560072.1.
- L-Prolinylglycine [extracellular space] <-> L-Prolinylglycine [periplasm]. L-Prolinylglycine transport via diffusion (extracellular to periplasm), no gene assigned.
- Putrescine [extracellular space] <-> Putrescine [periplasm]. Putrescine transport via diffusion (extracellular to periplasm), no gene assigned.
- Pyruvate [extracellular space] <-> Pyruvate [periplasm]. Pyruvate transport via diffusion (extracellular to periplasm), encoded by WP_028560072.1.
- D-Ribose [extracellular space] <-> D-Ribose [periplasm]. Ribose transport via diffusion (extracellular to periplasm), no gene assigned.
- Salicin [extracellular space] <-> Salicin [periplasm]. Salicin transport transport via diffusion extracellular to periplasm, encoded by WP_028562393.1.
- Sulfite [extracellular space] <-> Sulfite [periplasm]. Sulfite transport via diffusion (extracellular to periplasm), encoded by WP_028560072.1.
- Sulfate [extracellular space] <-> Sulfate [periplasm]. Sulfate transport via diffusion (extracellular to periplasm), encoded by WP_028560072.1.
- Sucrose [extracellular space] <-> Sucrose [periplasm]. Sucrose transport transport via diffusion (extracellular to periplasm), no gene assigned.
- Sulfoacetate [extracellular space] <-> Sulfoacetate [periplasm]. Sulfoaceate transport via diffusion (extracellular to periplasm), encoded by WP_028560072.1.
- Taurine [extracellular space] <-> Taurine [periplasm]. Taurine transport via diffusion (extracellular to periplasm), encoded by WP_028560072.1.
- Thiosulfate [extracellular space] <-> Thiosulfate [periplasm]. Thiosulfate transport via diffusion (extracellular to periplasm), encoded by WP_028560072.1.
- Uracil [extracellular space] <-> Uracil [periplasm]. Uracil transport via diffusion (extracellular to periplasm), no gene assigned.
- L-Valine [extracellular space] <-> L-Valine [periplasm]. L-valine transport via diffusion (extracellular to periplasm), encoded by WP_028560072.1.
- Zinc [extracellular space] <-> Zinc [periplasm]. Zinc (Zn+2) transport via diffusion (extracellular to periplasm), encoded by WP_028560072.1.

Genes: WP_028560072.1, WP_028562393.1